4 hydroxyphenylacetate catabolism in Roseomonas aerilata DSM 19363
Subsystem of EMBL GEMs Roseomonas aerilata DSM 19363, a genome-scale metabolic model of Roseomonas aerilata DSM 19363. It holds 3 reactions and 3 genes.
The model file names no subsystems; reactions are grouped by the subsystem or pathway that their identifiers have in BiGG, VMH, KEGG or MetaCyc, so a group may be only a fragment of its pathway.

1. 3 4 dihydroxyphenylacetate 2 3 dioxygenase, EC 1.13.11.15
   O2 + 3-4-Dihydroxyphenylacetate => H+ + 2-Hydroxy-5-carboxymethylmuconate-Semialdehyde  (cytosol)
   Genes: WP_043829182.1

2. 4 carboxy 2 hydroxymuconate 6 semialdehyde dehydrogenase, EC 1.2.1.60
   H2O + NAD+ + 2-Hydroxy-5-carboxymethylmuconate-Semialdehyde => 2 H+ + NADH + 5-Carboxymethyl-2-hydroxymuconate  (cytosol)
   Genes: WP_043831106.1

3. 5 carboxy 2 oxohept 3 enedioate decarboxylation
   H+ + 5-Carboxy-2-oxohept-3-enedioate => CO2 + 2-Hydroxyhepta-2-4-dienedioate  (cytosol)
   Genes: WP_084698205.1

Genes: WP_043831106.1, WP_043829182.1, WP_084698205.1